Signaling by Hippo

Organism: Canis familiaris
Source: Reactome R-CFA-2028269; GO: hippo signaling (GO:0035329)

Inferred computationally, by protein orthology, from the curated human pathway; names of forms and residue numbers follow that pathway's proteins.

Part of: Signaling Pathways

PMID: 20850437, 20452772, 20439427, 20951342, 20412773, 20868367, 11278283, 21233212, 21224387, 20598891

Steps, following the curated links (steps without a link are placed after those that make their inputs):

Reaction 1: Phosphorylation of STK4 (MST1) and SAV1 by STK4
Reaction: 4 ATP + STK4:SAV1 -> p-STK4:p-SAV1 + 4 ADP
Compartment: cytosol
Enzyme or catalyst: STK4:SAV1, protein serine/threonine kinase activity (active unit: STK4(1-487)) (EC 2.7.11.-)
Where:
  STK4:SAV1 = complex of SAV1 dimer, STK4 dimer
  SAV1 dimer = complex of 2 SAV1
  STK4 dimer = complex of 2 STK4(1-487)
  p-STK4:p-SAV1 = complex of p-SAV1 dimer, p-STK4 dimer
  p-SAV1 dimer = complex of 2 p-SAV1
  p-SAV1: with phosphorylated residue
  p-STK4 dimer = complex of 2 phospho-STK4(1-487)
  phospho-STK4(1-487): with O-phospho-L-threonine at 183
PMID: 8702870, 15109305, 16930133
Next: step 4, step 10, step 2

Reaction 2: Cleavage of p-STK4 (p-MST1) by caspase 3
Reaction: p-STK4:p-SAV1 -> p-STK4/N:p-SAV1 + 2 STK4(327-487)
Compartment: cytosol
Enzyme or catalyst: Caspase-3, cysteine-type endopeptidase activity (EC 3.4.22.-)
Where:
  p-STK4/N:p-SAV1 = complex of p-SAV1 dimer, p-STK4/N dimer
  p-STK4/N dimer = complex of 2 phospho-STK4(1-326)
  phospho-STK4(1-326): with O-phospho-L-threonine at 183
  Caspase-3 = complex of 2 CASP3(29-175):CASP3(176-277)
  CASP3(29-175):CASP3(176-277) = complex of CASP3(29-175), CASP3(176-277)
PMID: 11278283, 9545236
Next: step 16, step 3

Reaction 3: Phosphorylation of MOB1A and B by p-STK4(MST1)/N
Reaction: 2 ATP + MOB1 -> p-MOB1 + 2 ADP
Compartment: cytosol
Enzyme or catalyst: p-STK4/N:p-SAV1, protein serine/threonine kinase activity (active unit: phospho-STK4(1-326)) (EC 2.7.11.-)
Where:
  MOB1 = any of MOB1A, MOB1B
  p-MOB1 = any of p-T12,T35-MOB1A, p-T12,T35-MOB1B
  p-T12,T35-MOB1A: with O-phospho-L-threonine at 12, O-phospho-L-threonine at 35
  p-T12,T35-MOB1B: with O-phospho-L-threonine at 12, O-phospho-L-threonine at 35
PMID: 11278283, 9545236
Next: step 9

Reaction 4: Phosphorylation of MOB1A and B by p-STK4 (p-MST1)
Reaction: 2 ATP + MOB1 -> p-MOB1 + 2 ADP
Compartment: cytosol
Enzyme or catalyst: p-STK4:p-SAV1, protein serine/threonine kinase activity (active unit: phospho-STK4(1-487)) (EC 2.7.11.-)
PMID: 18328708
Next: step 9

Reaction 5: Phosphorylation of STK3 (MST2) and SAV1 by STK3
Reaction: 4 ATP + STK3:SAV1 -> p-STK3:p-SAV1 + 4 ADP
Compartment: cytosol
Enzyme or catalyst: STK3:SAV1, protein serine/threonine kinase activity (active unit: STK3(1-491)) (EC 2.7.11.-)
Where:
  STK3:SAV1 = complex of SAV1 dimer, STK3 dimer
  STK3 dimer = complex of 2 STK3(1-491)
  p-STK3:p-SAV1 = complex of p-SAV1 dimer, p-STK3 dimer
  p-STK3 dimer = complex of 2 phospho-STK3(1-491)
  phospho-STK3(1-491): with O-phospho-L-threonine at 180
PMID: 15688006, 15109305, 16930133
Next: step 8, step 6, step 11

Reaction 6: Cleavage of p-STK3 (p-MST2) by caspase 3
Reaction: p-STK3:p-SAV1 -> 2 STK3(323-491) + p-STK3/N:p-SAV1
Compartment: cytosol
Enzyme or catalyst: Caspase-3, cysteine-type endopeptidase activity (EC 3.4.22.-)
Where:
  p-STK3/N:p-SAV1 = complex of p-SAV1 dimer, p-STK3/N dimer
  p-STK3/N dimer = complex of 2 phospho-STK3(1-322)
  phospho-STK3(1-322): with O-phospho-L-threonine at 180
PMID: 11278283
Next: step 17, step 7

Reaction 7: Phosphorylation of MOB1A and B by p-STK3(MST2)/N
Reaction: 2 ATP + MOB1 -> p-MOB1 + 2 ADP
Compartment: cytosol
Enzyme or catalyst: p-STK3/N:p-SAV1, protein serine/threonine kinase activity (active unit: phospho-STK3(1-322)) (EC 2.7.11.-)
PMID: 11278283
Next: step 9

Reaction 8: Phosphorylation of MOB1A and B by p-STK3 (p-MST2)
Reaction: 2 ATP + MOB1 -> p-MOB1 + 2 ADP
Compartment: cytosol
Enzyme or catalyst: p-STK3:p-SAV1, protein serine/threonine kinase activity (active unit: phospho-STK3(1-491)) (EC 2.7.11.-)
PMID: 18328708
Next: step 9

Reaction 9: Phosphorylated MOB1A proteins associate with LATS proteins
Reaction: p-MOB1 + LATS -> LATS:p-MOB
Compartment: cytosol
Where:
  LATS = any of LATS1, LATS2
  LATS:p-MOB = complex of p-MOB1, LATS
PMID: 18328708
Next: step 17, step 16, step 10, step 11

Reaction 10: Phosphorylation of LATS1 and 2 by p-STK4 (p-MST1)
Reaction: 2 ATP + LATS:p-MOB -> p-LATS:p-MOB + 2 ADP
Compartment: cytosol
Enzyme or catalyst: p-STK4:p-SAV1, protein serine/threonine kinase activity (active unit: phospho-STK4(1-487)) (EC 2.7.11.-)
Where:
  p-LATS:p-MOB = complex of p-MOB1, p-LATS
  p-LATS = any of phospho-LATS1, p-S872,T1041-LATS2
  phospho-LATS1: with O-phospho-L-serine at 909, O-phospho-L-threonine at 1079
  p-S872,T1041-LATS2: with O-phospho-L-serine at 872, O-phospho-L-threonine at 1041
PMID: 15688006
Next: step 13, step 12, step 18, step 19

Reaction 11: Phosphorylation of LATS1 and 2 by p-STK3 (p-MST2)
Reaction: 2 ATP + LATS:p-MOB -> p-LATS:p-MOB + 2 ADP
Compartment: cytosol
Enzyme or catalyst: p-STK3:p-SAV1, protein serine/threonine kinase activity (active unit: phospho-STK3(1-491)) (EC 2.7.11.-)
PMID: 15688006
Next: step 13, step 12, step 18, step 19

Reaction 12: Phosphorylation of WWTR1 (TAZ) by LATS1
Reaction: WWTR1 + ATP -> phospho-WWTR1 + ADP
Compartment: cytosol
Enzyme or catalyst: p-LATS1:p-MOB1, protein serine/threonine kinase activity (active unit: phospho-LATS1) (EC 2.7.11.-)
Where:
  phospho-WWTR1: with O-phospho-L-serine at 89
  p-LATS1:p-MOB1 = complex of phospho-LATS1, p-MOB1
PMID: 20412773
Next: step 14

Reaction 13: Phosphorylation of WWTR1 (TAZ) by LATS2
Reaction: WWTR1 + ATP -> phospho-WWTR1 + ADP
Compartment: cytosol
Enzyme or catalyst: p-LATS2:p-MOB1, protein serine/threonine kinase activity (active unit: p-S872,T1041-LATS2) (EC 2.7.11.-)
Activated by: Angiomotins
Where:
  p-LATS2:p-MOB1 = complex of p-MOB1, p-S872,T1041-LATS2
  Angiomotins = any of AMOT-1, AMOTL1, AMOTL2
PMID: 21205866, 18227151
Next: step 14, step 15

Reaction 14: DVL2 binds phosphorylated WWTR1 (TAZ)
Reaction: DVL2 + phospho-WWTR1 -> p-WWTR1:DVL2
Compartment: cytosol
Where:
  p-WWTR1:DVL2 = complex of DVL2, phospho-WWTR1
PMID: 20412773

Reaction 15: YWHAE (14-3-3 epsilon) dimer binds phosphorylated WWTR1 (TAZ)
Reaction: phospho-WWTR1 + YWHAE dimer -> p-WWTR1:YWHAE
Compartment: cytosol
Where:
  YWHAE dimer = complex of 2 YWHAE
  p-WWTR1:YWHAE = complex of phospho-WWTR1, YWHAE dimer
PMID: 11118213, 17085597, 18227151

Reaction 16: Phosphorylation of LATS1 and 2 by p-STK4(MST1)/N
Reaction: 2 ATP + LATS:p-MOB -> p-LATS:p-MOB + 2 ADP
Compartment: cytosol
Enzyme or catalyst: p-STK4/N:p-SAV1, protein serine/threonine kinase activity (active unit: phospho-STK4(1-326)) (EC 2.7.11.-)
PMID: 11278283, 9545236
Next: step 18, step 19

Reaction 17: Phosphorylation of LATS1 and 2 by p-STK3 (MST2)/N
Reaction: 2 ATP + LATS:p-MOB -> p-LATS:p-MOB + 2 ADP
Compartment: cytosol
Enzyme or catalyst: p-STK3/N:p-SAV1, protein serine/threonine kinase activity (active unit: phospho-STK3(1-322)) (EC 2.7.11.-)
PMID: 11278283
Next: step 18, step 19

Reaction 18: Phosphorylation of YAP by LATS2
Reaction: ATP + A0A8I3MNH4 -> p-S127-YAP1 homologue A0A8I3MNH4 + ADP
Compartment: cytosol
Enzyme or catalyst: p-LATS2:p-MOB1, protein serine/threonine kinase activity (active unit: p-S872,T1041-LATS2) (EC 2.7.11.-)
Activated by: Angiomotins
Where:
  p-S127-YAP1 homologue A0A8I3MNH4: with O-phospho-L-serine at 127
PMID: 17974916, 21832154, 21205866

Reaction 19: Phosphorylation of YAP by LATS1
Reaction: 5 ATP + A0A8I3MNH4 -> p-5S-YAP1 homologue A0A8I3MNH4 + 5 ADP
Compartment: cytosol
Enzyme or catalyst: p-LATS1:p-MOB1, protein serine/threonine kinase activity (active unit: phospho-LATS1) (EC 2.7.11.-)
Where:
  p-5S-YAP1 homologue A0A8I3MNH4: with O-phospho-L-serine at 61, O-phospho-L-serine at 109, O-phospho-L-serine at 127, O-phospho-L-serine at 164, O-phospho-L-serine at 397
PMID: 18158288

Reaction 20: Translocation of YAP1 to the nucleus
Reaction: A0A8I3MNH4 [cytosol] -> A0A8I3MNH4 [nucleoplasm]
PMID: 18158288
Leads on, in another pathway, to: YAP1 binds TEAD1 (in YAP1- and WWTR1 (TAZ)-stimulated gene expression); YAP1 binds TEAD3 (in YAP1- and WWTR1 (TAZ)-stimulated gene expression); YAP1 binds TEAD2 (in YAP1- and WWTR1 (TAZ)-stimulated gene expression); YAP1 binds TEAD4 (in YAP1- and WWTR1 (TAZ)-stimulated gene expression)

Reaction 21: YAP1 binds ZO-2 (TJP2)
Reaction: TJP2(1-1190) + A0A8I3MNH4 -> YAP1:TJP2
Compartment: cytosol
Where:
  YAP1:TJP2 = complex of TJP2(1-1190), A0A8I3MNH4
PMID: 20868367
Next: step 22

Reaction 22: Translocation of YAP1:ZO-2 (TJP2) to the nucleus
Reaction: YAP1:TJP2 [cytosol] -> YAP1:TJP2 [nucleoplasm]
PMID: 20868367

Reaction 23: AMOT proteins bind YAP1
Reaction: Angiomotins + A0A8I3MNH4 -> AMOT:YAP1
Compartment: cytosol
Where:
  AMOT:YAP1 = complex of Angiomotins, A0A8I3MNH4
PMID: 21187284, 21224387

Reaction 24: Translocation of WWTR1 (TAZ) to the nucleus
Reaction: WWTR1 [cytosol] -> WWTR1 [nucleoplasm]
PMID: 18227151
Leads on, in another pathway, to: WWTR1 (TAZ), TBX5, and PCAF form a complex (in YAP1- and WWTR1 (TAZ)-stimulated gene expression); WWTR1 (TAZ) binds TEAD (in YAP1- and WWTR1 (TAZ)-stimulated gene expression)

Reaction 25: WWTR1 (TAZ) binds ZO-1 (TJP1)
Reaction: WWTR1 + TJP1(1-1748) -> WWTR1:TJP1
Compartment: cytosol
Where:
  WWTR1:TJP1 = complex of WWTR1, TJP1(1-1748)
PMID: 20850437

Reaction 26: WWTR1 (TAZ) binds ZO-2 (TJP2)
Reaction: WWTR1 + TJP2(1-1190) -> WWTR1:TJP2
Compartment: cytosol
Where:
  WWTR1:TJP2 = complex of WWTR1, TJP2(1-1190)
PMID: 20850437

Reaction 27: AMOT proteins bind WWTR1 (TAZ)
Reaction: WWTR1 + Angiomotins -> AMOT:WWTR1 (TAZ)
Compartment: cytosol
Where:
  AMOT:WWTR1 (TAZ) = complex of WWTR1, Angiomotins
PMID: 21224387

Reaction 28: NPHP4 protein binds LATS proteins
Reaction: NPHP4 + LATS -> NPHP4:LATS
Compartment: cytosol
Where:
  NPHP4:LATS = complex of NPHP4, LATS
PMID: 21555462

Reaction 29: KIBRA (WWC1) binds LATS proteins
Reaction: WWC1 + LATS -> KIBRA:LATS
Compartment: cytosol
Where:
  KIBRA:LATS = complex of WWC1, LATS
PMID: 21233212

Members (19): A0A8I3MNH4, AMOT, AMOTL1, AMOTL2, CASP3, DVL2, LATS1, LATS2, MOB1A, MOB1B, NPHP4, SAV1, STK3, STK4, TJP1, TJP2, WWC1, WWTR1, YWHAE